One subsystem of EMBL GEMs Microbulbifer mangrovi DD 13, a genome-scale metabolic model of Microbulbifer mangrovi DD 13: 11 reactions and 9 genes.
The model file names no subsystems; reactions are grouped by the subsystem or pathway that their identifiers have in BiGG, VMH, KEGG or MetaCyc, so a group may be only a fragment of its pathway.

1. Glucose 6-phosphate dehydrogenase, EC 1.1.1.49
   D-Glucose 6-phosphate + Nicotinamide adenine dinucleotide phosphate <-> 6-phospho-D-glucono-1,5-lactone + H+ + Nicotinamide adenine dinucleotide phosphate - reduced  (cytosol)
   Genes: WP_078084516.1

2. 6-phosphogluconolactonase, EC 3.1.1.31
   6-phospho-D-glucono-1,5-lactone + H2O -> 6-Phospho-D-gluconate + H+  (cytosol)
   Genes: WP_078084517.1

3. 6-phosphogluconate dehydratase, EC 4.2.1.12
   6-Phospho-D-gluconate -> 2-Dehydro-3-deoxy-D-gluconate 6-phosphate + H2O  (cytosol)
   Genes: WP_078084515.1

4. 2-dehydro-3-deoxy-phosphogluconate aldolase, EC 4.1.2.55
   2-Dehydro-3-deoxy-D-gluconate 6-phosphate -> Glyceraldehyde 3-phosphate + Pyruvate  (cytosol)
   Genes: WP_078084518.1

5. Transketolase, EC 2.2.1.1
   Alpha-D-Ribose 5-phosphate + D-Xylulose 5-phosphate <-> Glyceraldehyde 3-phosphate + Sedoheptulose 7-phosphate  (cytosol)
   Genes: WP_078082723.1

6. Transketolase, EC 2.2.1.1
   D-Erythrose 4-phosphate + D-Xylulose 5-phosphate <-> D-Fructose 6-phosphate + Glyceraldehyde 3-phosphate  (cytosol)
   Genes: WP_078082723.1

7. Phosphogluconate dehydrogenase, EC 1.1.1.44
   6-Phospho-D-gluconate + Nicotinamide adenine dinucleotide phosphate -> CO2 + Nicotinamide adenine dinucleotide phosphate - reduced + D-Ribulose 5-phosphate  (cytosol)
   Genes: WP_078085948.1

8. Ribulose 5-phosphate 3-epimerase, EC 5.1.3.1
   D-Ribulose 5-phosphate <-> D-Xylulose 5-phosphate  (cytosol)
   Genes: WP_078082748.1

9. Ribose-5-phosphate isomerase, EC 5.3.1.6
   Alpha-D-Ribose 5-phosphate <-> D-Ribulose 5-phosphate  (cytosol)
   Genes: WP_078085530.1

10. Glucose 6 phosphate isomerase, EC 5.3.1.9
   D-Glucose 6-phosphate <-> Beta D glucose 6 phosphate  (cytosol)
   Genes: WP_078082885.1

11. Beta-D-Glucose-6-phosphate NADP+ 1-oxoreductase, EC 1.1.1.49
   Nicotinamide adenine dinucleotide phosphate + Beta D glucose 6 phosphate -> 6-phospho-D-glucono-1,5-lactone + H+ + Nicotinamide adenine dinucleotide phosphate - reduced  (cytosol)
   Genes: WP_078084516.1

Subsystem: Pentose phosphate pathway